Organism: Mesomycoplasma bovoculi M165/69. Proteins placed by automatic annotation (unreviewed entries).

Sub-pathway: deamido-NAD(+) from nicotinate D-ribonucleotide
Step 1 of 1: nicotinate-nucleotide adenylyltransferase (EC 2.7.7.18); bis(5'-nucleosyl)-tetraphosphatase (symmetrical) (EC 3.6.1.41). Genes: nadD (MYB_01170, W5UTU8)
  nicotinate beta-D-ribonucleotide + ATP + H(+) = deamido-NAD(+) + diphosphate [RHEA:22860]
  P(1),P(4)-bis(5'-adenosyl) tetraphosphate + H2O = 2 ADP + 2 H(+) [RHEA:24252]

Sub-pathway: NAD(+) from deamido-NAD(+) (ammonia route)
Step 1 of 1: NAD(+) synthase (EC 6.3.1.5). Genes: nadE (MYB_01990, W5UTE4)
  deamido-NAD(+) + NH4(+) + ATP = AMP + diphosphate + NAD(+) + H(+) [RHEA:21188]

Pathway: NAD(+) biosynthesis (cofactor biosynthesis) in Mesomycoplasma bovoculi M165/69.
